Organism: Lactuca sativa
Source: MapMan bin assignment (PLAZA 5.0)

Genes assigned to this bin (1):
- Lsat_1_v5_gn_2_84960

MapMan bin: Cell cycle organisation > DNA replication > elongation > DNA polymerase alpha complex > catalytic component POLA1
Identifier: 13.2.3.1.1
Parent bin: Cell cycle organisation > DNA replication > elongation > DNA polymerase alpha complex
